MapMan bin: Photosynthesis > photophosphorylation > photosystem II > assembly > protein-folding catalyst (FKBP20-2)
Species: Digitaria exilis
Database: MapMan bin assignment (PLAZA 5.0)
Identifier: 1.1.1.3.26
Parent bin: Photosynthesis > photophosphorylation > photosystem II > assembly

Genes assigned to this bin (2):
- Dexi2A01G0027050
- Dexi2B01G0025700
